Pathway: Ubiquinone and other terpenoid-quinone biosynthesis - Leptospira weilii
KEGG pathway lwl00130
Organism: Leptospira weilii (Prokaryotes > Bacteria > Spirochaetota > Leptospira)
Derived from the reference map by orthology, which does not show that the pathway is active here.
Class: Metabolism > Metabolism of cofactors and vitamins

Ubiquinone (UQ), also called coenzyme Q, and plastoquinone (PQ) are electron carriers in oxidative phosphorylation and photosynthesis, respectively. The quinoid nucleus of ubiquinone is derived from the shikimate pathway; 4-hydroxybenzoate is directly formed from chorismate in bacteria, while it can be formed from either chorismate or tyrosine in yeast. The following biosynthesis of terpenoid moiety involves reactions of prenylation, decarboxylation, and three hydroxylations alternating with three methylations. The order of these reactions are somewhat different between bacteria and yeast. Phylloquinone (vitamin K1), menaquinone (vitamin K2), and tocopherol (vitamin E) are fat-soluble vitamins. Phylloquinone is a compound present in all photosynthetic plants serving as a cofactor for photosystem I-mediated electron transport. Menaquinone is an obligatory component of the electron-transfer pathway in bacteria.

Menaquinone biosynthesis, modified futalosine pathway (module M00931, partly present)
(1) Chorismate => 3-[(1-Carboxyvinyl)oxy]benzoate. Chorismate <=> 3-[(1-Carboxyvinyl)oxy]benzoate + H2O (R10666, EC 4.2.1.151). Catalysed by chorismate dehydratase: FHG68_16095.
(2) 3-[(1-Carboxyvinyl)oxy]benzoate => 6-Amino-6-deoxyfutalosine. Reaction R10667. No gene is listed for this step.
(3) 6-Amino-6-deoxyfutalosine => Dehypoxanthine futalosine. Reaction R10668. No gene is listed for this step.
(4) Dehypoxanthine futalosine => Cyclic dehypoxanthine futalosine. Dehypoxanthine futalosine + S-Adenosyl-L-methionine <=> Cyclic dehypoxanthine futalosine + 5'-Deoxyadenosine + L-Methionine (R08588, EC 1.21.98.1). Catalysed by cyclic dehypoxanthinyl futalosine synthase: mqnC (FHG68_06140).
(5) Cyclic dehypoxanthine futalosine => 1,4-Dihydroxy-6-naphthoate. Cyclic dehypoxanthine futalosine <=> 1,4-Dihydroxy-6-naphthoate + Glycerone (R08589, EC 4.1.99.29). Catalysed by 5,8-dihydroxy-2-naphthoate synthase: FHG68_19480.

Further reactions
4-Hydroxybenzoate + all-trans-Polyprenyl diphosphate => 4-Hydroxy-3-polyprenylbenzoate. all-trans-Polyprenyl diphosphate + 4-Hydroxybenzoate <=> 4-Hydroxy-3-polyprenylbenzoate + Diphosphate (R05000, EC 2.5.1.39). Catalysed by 4-hydroxybenzoate polyprenyltransferase: FHG68_10515.
2-Methoxy-6-all-trans-polyprenyl-1,4-benzoquinol => 5-Methoxy-2-methyl-3-(all-trans-polyprenyl)benzene-1,4-diol. S-Adenosyl-L-methionine + 2-Methoxy-6-all-trans-polyprenyl-1,4-benzoquinol <=> S-Adenosyl-L-homocysteine + 5-Methoxy-2-methyl-3-(all-trans-polyprenyl)benzene-1,4-diol (R09737, EC 2.1.1.201). Catalysed by demethylmenaquinone methyltransferase / 2-methoxy-6-polyprenyl-1,4-benzoquinol methylase: FHG68_20280.
Demethylmenaquinol => Menaquinol. Demethylmenaquinol + S-Adenosyl-L-methionine <=> Menaquinol + S-Adenosyl-L-homocysteine (R09736, EC 2.1.1.163). Catalysed by demethylmenaquinone methyltransferase / 2-methoxy-6-polyprenyl-1,4-benzoquinol methylase: FHG68_20280.
4-Hydroxy-3-polyprenylbenzoate => 2-Polyprenylphenol. 2-Polyprenylphenol + CO2 <=> 4-Hydroxy-3-polyprenylbenzoate (R04985, EC 4.1.1.98). Catalysed by flavin prenyltransferase: FHG68_10520.
2-Polyprenyl-6-methoxy-1,4-benzoquinone + S-Adenosyl-L-methionine <=> 2-Polyprenyl-3-methyl-6-methoxy-1,4-benzoquinone + S-Adenosyl-L-homocysteine (R08774). Catalysed by demethylmenaquinone methyltransferase / 2-methoxy-6-polyprenyl-1,4-benzoquinol methylase: FHG68_20280.
